glycolipid desaturation

Organism: Zea mays NC358
Source: MaizeGDB_E2P2_NC358 E2P2 pathway table (computationally predicted pathway/genome database)

Identifier: PWY-782
Synonyms: fatty acid desaturation; polyunsaturated glycolipid biosynthesis
Pathway class: Glycolipid Biosynthesis
Linked pathways: 1-18:2-2-18:2-monogalactosyldiacylglycerol -> galactolipid biosynthesis I; 1-16:0-2-18:2-digalactosyldiacylglycerol -> galactolipid biosynthesis I; 1-18:1-2-16:0-digalactosyldiacylglycerol -> galactolipid biosynthesis I; 1-18:2-2-18:2-digalactosyldiacylglycerol -> galactolipid biosynthesis I; 1-18:1-2-16:0-monogalactosyldiacylglycerol -> galactolipid biosynthesis I
Evidence in the reference record: computational

Summary (from the reference record of this pathway):
Fatty acids constitute a major component of plant membranes in the form of glycerolipids, mainly phosphoglycerolipids and glycosylglycerolipids. The majority of them have C16 or C18 carbon chains and are attached to the sn-1 and sn-2 positions of the glycerol backbone. In Arabidopsis, the major fatty acids are C16:0, C16:1, C16:2, C16:3, C18:1, C18:2, and C18:3. Unsaturated fatty acids are significant to membrane functions such as photosynthesis and cold tolerance. C16:3 and C18:3 together make up more than 90% of the fatty acid content of monogalactosyldiacylglycerol (MGDG), a major glycosylglycerolipid of leaf chloroplast membranes. C18:1 is desaturated from C18:0 in the form of stearoyl-ACP (oleate biosynthesis I (plants)) and is subsequently incorporated into glycerolipids. The rest of the unsaturated fatty acids, C16:1, C16:2, C16:3, C18:2 and C18:3, on the other hand, are desaturated from C16:0 or C18:1 after C16:0 and C18:1 are incorporated into glycerolipids. These latter desaturation processes are catalyzed by membrane-bound fatty acid desaturases, and occur in chloroplasts and ER. Fatty acid desaturation is best studied in Arabidopsis using desaturase mutants. The depicted glycosylglyceride desaturation pathway illustrates the biosynthesis of 18:3-16:3-MGDG and 18:3-18:3-DGDG, the two most abundant glycosylglycerolipid found in chloroplast membranes. It is noteworthy that desaturation occurs on both sn-1 and sn-2 acyl chains, and that the order of the desaturation steps on one chain versus the other is not known. Here, all the possible steps are presented.

Reactions in order:
1. 1-18:1-2-16:0-monogalactosyldiacylglycerol + dioxygen + 2 reduced ferredoxin [iron-sulfur] cluster + 2 H+ => 1-18:2-2-16:0-monogalactosyldiacylglycerol + 2 H2O + 2 oxidized ferredoxin [iron-sulfur] cluster (EC 1.14.19.23; RXN-8294)
   enzyme: acyl-lipid (n+3)-(Z)-desaturase (ferredoxin), encoded by Zm00037ab041150
2. 1-18:2-2-16:0-monogalactosyldiacylglycerol + dioxygen + 2 reduced ferredoxin [iron-sulfur] cluster + 2 H+ => 1-18:3-2-16:0-monogalactosyldiacylglycerol + 2 H2O + 2 oxidized ferredoxin [iron-sulfur] cluster (EC 1.14.19.35; RXN-8295)
   enzyme: sn-2 acyl-lipid omega-3 desaturase (ferredoxin), encoded by Zm00037ab013740, Zm00037ab111800, Zm00037ab400550
3. 1-18:3-2-16:0-monogalactosyldiacylglycerol + dioxygen + 2 reduced ferredoxin [iron-sulfur] cluster + 2 H+ => 1-18:3-2-16:1-monogalactosyldiacylglycerol + 2 H2O + 2 oxidized ferredoxin [iron-sulfur] cluster (EC 1.14.19.42; RXN-8307)
   no enzyme is linked to this step in the database
4. 1-18:2-2-16:0-monogalactosyldiacylglycerol + dioxygen + 2 reduced ferredoxin [iron-sulfur] cluster + 2 H+ => 1-18:2-2-16:1-monogalactosyldiacylglycerol + 2 H2O + 2 oxidized ferredoxin [iron-sulfur] cluster (EC 1.14.19.42; RXN-8304)
   no enzyme is linked to this step in the database
   follows step 1
5. 1-18:1-2-16:0-monogalactosyldiacylglycerol + dioxygen + 2 reduced ferredoxin [iron-sulfur] cluster + 2 H+ => 1-18:1-2-16:1-monogalactosyldiacylglycerol + 2 H2O + 2 oxidized ferredoxin [iron-sulfur] cluster (EC 1.14.19.42; RXN-1728)
   no enzyme is linked to this step in the database
6. 1-18:1-2-16:1-monogalactosyldiacylglycerol + dioxygen + 2 reduced ferredoxin [iron-sulfur] cluster + 2 H+ => 1-18:2-2-16:1-monogalactosyldiacylglycerol + 2 H2O + 2 oxidized ferredoxin [iron-sulfur] cluster (EC 1.14.19.23; RXN-8296)
   no enzyme is linked to this step in the database
7. 1-18:2-2-16:1-monogalactosyldiacylglycerol + dioxygen + 2 reduced ferredoxin [iron-sulfur] cluster + 2 H+ => 1-18:3-2-16:1-monogalactosyldiacylglycerol + 2 H2O + 2 oxidized ferredoxin [iron-sulfur] cluster (EC 1.14.19.35; RXN-8297)
   no enzyme is linked to this step in the database
   follows step 4
8. 1-18:3-2-16:1-monogalactosyldiacylglycerol + dioxygen + 2 reduced ferredoxin [iron-sulfur] cluster + 2 H+ => 1-18:3-2-16:2-monogalactosyldiacylglycerol + 2 H2O + 2 oxidized ferredoxin [iron-sulfur] cluster (EC 1.14.19.23; RXN-8308)
   no enzyme is linked to this step in the database
   follows step 3
9. 1-18:1-2-16:1-monogalactosyldiacylglycerol + dioxygen + 2 reduced ferredoxin [iron-sulfur] cluster + 2 H+ => 1-18:1-2-16:2-monogalactosyldiacylglycerol + 2 H2O + 2 oxidized ferredoxin [iron-sulfur] cluster (EC 1.14.19.23; RXN-8302)
   no enzyme is linked to this step in the database
   follows step 5
10. 1-18:1-2-16:2-monogalactosyldiacylglycerol + dioxygen + 2 reduced ferredoxin [iron-sulfur] cluster + 2 H+ => 1-18:2-2-16:2-monogalactosyldiacylglycerol + 2 H2O + 2 oxidized ferredoxin [iron-sulfur] cluster (EC 1.14.19.23; RXN-8298)
   no enzyme is linked to this step in the database
11. 1-18:2-2-16:2-monogalactosyldiacylglycerol + dioxygen + 2 reduced ferredoxin [iron-sulfur] cluster + 2 H+ => 1-18:3-2-16:2-monogalactosyldiacylglycerol + 2 H2O + 2 oxidized ferredoxin [iron-sulfur] cluster (EC 1.14.19.35; RXN-8299)
   no enzyme is linked to this step in the database
12. 1-18:3-2-16:2-monogalactosyldiacylglycerol + dioxygen + 2 reduced ferredoxin [iron-sulfur] cluster + 2 H+ => 1-18:3-2-16:3-monogalactosyldiacylglycerol + 2 H2O + 2 oxidized ferredoxin [iron-sulfur] cluster (EC 1.14.19.35; RXN-8309)
   no enzyme is linked to this step in the database
   follows step 8
13. 1-18:1-2-16:2-monogalactosyldiacylglycerol + dioxygen + 2 reduced ferredoxin [iron-sulfur] cluster + 2 H+ => 1-18:1-2-16:3-monogalactosyldiacylglycerol + 2 H2O + 2 oxidized ferredoxin [iron-sulfur] cluster (EC 1.14.19.35; RXN-8303)
   no enzyme is linked to this step in the database
   follows step 9
14. 1-18:1-2-16:3-monogalactosyldiacylglycerol + dioxygen + 2 reduced ferredoxin [iron-sulfur] cluster + 2 H+ => 1-18:2-2-16:3-monogalactosyldiacylglycerol + 2 H2O + 2 oxidized ferredoxin [iron-sulfur] cluster (EC 1.14.19.23; RXN-8300)
   no enzyme is linked to this step in the database
15. 1-18:2-2-16:1-monogalactosyldiacylglycerol + dioxygen + 2 reduced ferredoxin [iron-sulfur] cluster + 2 H+ => 1-18:2-2-16:2-monogalactosyldiacylglycerol + 2 H2O + 2 oxidized ferredoxin [iron-sulfur] cluster (EC 1.14.19.23; RXN-8305)
   no enzyme is linked to this step in the database
   follows step 4
16. 1-18:2-2-16:2-monogalactosyldiacylglycerol + dioxygen + 2 reduced ferredoxin [iron-sulfur] cluster + 2 H+ => 1-18:2-2-16:3-monogalactosyldiacylglycerol + 2 H2O + 2 oxidized ferredoxin [iron-sulfur] cluster (EC 1.14.19.35; RXN-8306)
   no enzyme is linked to this step in the database
   follows step 10
17. 1-18:2-2-16:3-monogalactosyldiacylglycerol + dioxygen + 2 reduced ferredoxin [iron-sulfur] cluster + 2 H+ => 1-18:3-2-16:3-monogalactosyldiacylglycerol + 2 H2O + 2 oxidized ferredoxin [iron-sulfur] cluster (EC 1.14.19.35; RXN-8301)
   no enzyme is linked to this step in the database
   follows step 14
18. 1-18:2-2-18:2-monogalactosyldiacylglycerol + dioxygen + 2 reduced ferredoxin [iron-sulfur] cluster + 2 H+ => 1-18:3-2-18:2-monogalactosyldiacylglycerol + 2 H2O + 2 oxidized ferredoxin [iron-sulfur] cluster (EC 1.14.19.35; RXN-8366)
   no enzyme is linked to this step in the database
19. 1-18:3-2-18:2-monogalactosyldiacylglycerol + dioxygen + 2 reduced ferredoxin [iron-sulfur] cluster + 2 H+ => 1-18:3-2-18:3-monogalactosyldiacylglycerol + 2 H2O + 2 oxidized ferredoxin [iron-sulfur] cluster (EC 1.14.99.35; RXN-8369)
   no enzyme is linked to this step in the database
20. 1-18:2-2-18:2-monogalactosyldiacylglycerol + dioxygen + 2 reduced ferredoxin [iron-sulfur] cluster + 2 H+ => 1-18:2-2-18:3-monogalactosyldiacylglycerol + 2 H2O + 2 oxidized ferredoxin [iron-sulfur] cluster (EC 1.14.19.35; RXN-8367)
   no enzyme is linked to this step in the database
21. 1-18:2-2-18:3-monogalactosyldiacylglycerol + dioxygen + 2 reduced ferredoxin [iron-sulfur] cluster + 2 H+ => 1-18:3-2-18:3-monogalactosyldiacylglycerol + 2 H2O + 2 oxidized ferredoxin [iron-sulfur] cluster (EC 1.14.19.35; RXN-8368)
   no enzyme is linked to this step in the database
22. 1-18:1-2-16:0-digalactosyldiacylglycerol + dioxygen + 2 reduced ferredoxin [iron-sulfur] cluster + 2 H+ => 1-18:2-2-16:0-digalactosyldiacylglycerol + 2 H2O + 2 oxidized ferredoxin [iron-sulfur] cluster (EC 1.14.19.23; RXN-8363)
   no enzyme is linked to this step in the database
23. 1-18:2-2-16:0-digalactosyldiacylglycerol + dioxygen + a reduced two electron carrier => 1-18:3-2-16:0-digalactosyldiacylglycerol + 2 H2O + an oxidized electron carrier (EC 1.14.19.35; RXN-8364)
   no enzyme is linked to this step in the database
24. 1-18:2-2-18:2-digalactosyldiacylglycerol + dioxygen + 2 reduced ferredoxin [iron-sulfur] cluster + 2 H+ => 1-18:2-2-18:3-digalactosyldiacylglycerol + 2 H2O + 2 oxidized ferredoxin [iron-sulfur] cluster (EC 1.14.19.35; RXN-8313)
   no enzyme is linked to this step in the database
25. 1-18:2-2-18:3-digalactosyldiacylglycerol + dioxygen + 2 reduced ferredoxin [iron-sulfur] cluster + 2 H+ => 1-18:3-2-18:3-digalactosyldiacylglycerol + 2 H2O + 2 oxidized ferredoxin [iron-sulfur] cluster (EC 1.14.19.35; RXN-8314)
   no enzyme is linked to this step in the database
26. 1-18:2-2-18:2-digalactosyldiacylglycerol + dioxygen + 2 reduced ferredoxin [iron-sulfur] cluster + 2 H+ => 1-18:3-2-18:2-digalactosyldiacylglycerol + 2 H2O + 2 oxidized ferredoxin [iron-sulfur] cluster (EC 1.14.19.35; RXN-8310)
   no enzyme is linked to this step in the database
27. 1-18:3-2-18:2-digalactosyldiacylglycerol + dioxygen + 2 reduced ferredoxin [iron-sulfur] cluster + 2 H+ => 1-18:3-2-18:3-digalactosyldiacylglycerol + 2 H2O + 2 oxidized ferredoxin [iron-sulfur] cluster (EC 1.14.19.35; RXN-8311)
   no enzyme is linked to this step in the database
28. 1-16:0-2-18:2-digalactosyldiacylglycerol + dioxygen + 2 reduced ferredoxin [iron-sulfur] cluster + 2 H+ => 1-16:0-2-18:3-digalactosyldiacylglycerol + 2 H2O + 2 oxidized ferredoxin [iron-sulfur] cluster (EC 1.14.19.35; RXN-8365)
   no enzyme is linked to this step in the database

Genes (4): Zm00037ab041150, Zm00037ab013740, Zm00037ab111800, Zm00037ab400550
